Organism: Brachypodium distachyon
Source: MapMan bin assignment (PLAZA 5.0)

Component SR-alpha (2):
LOC100840054, LOC100837281

Component SR-beta (2):
LOC100835960 LOC100842533

MapMan bin: Protein translocation > endoplasmic reticulum > co-translational insertion system > SRP (signal recognition particle) receptor complex
Identifier: 23.3.1.2
Parent bin: Protein translocation > endoplasmic reticulum > co-translational insertion system
Child terms with annotated genes: Protein translocation > endoplasmic reticulum > co-translational insertion system > SRP (signal recognition particle) receptor complex > component SR-alpha (2); Protein translocation > endoplasmic reticulum > co-translational insertion system > SRP (signal recognition particle) receptor complex > component SR-beta (2)
